Organism: Aquamicrobium lusatiense. Proteins placed by automatic annotation (unreviewed entries).

Sub-pathway: L-valine from pyruvate
Step 1 of 4: acetolactate synthase (EC 2.2.1.6). Genes: HNR59_002679 (A0A7W9S4U2), HNR59_002678 (A0A7W9S5G2)
  2 pyruvate + H(+) = (2S)-2-acetolactate + CO2 [RHEA:25249]
Step 2 of 4: ketol-acid reductoisomerase (NADP(+)) (EC 1.1.1.86); ketol-acid reductoisomerase [NAD(P)(+)] (EC 1.1.1.383). Genes: ilvC (HNR59_002667, A0A7W9VWP8)
  (2R)-2,3-dihydroxy-3-methylbutanoate + NADP(+) = (2S)-2-acetolactate + NADPH + H(+) [RHEA:22068]
  (2R,3R)-2,3-dihydroxy-3-methylpentanoate + NADP(+) = (S)-2-ethyl-2-hydroxy-3-oxobutanoate + NADPH + H(+) [RHEA:13493]
Step 3 of 4: dihydroxy-acid dehydratase (EC 4.2.1.9). Genes: ilvD (HNR59_000781, A0A7W9RZN1)
  (2R,3R)-2,3-dihydroxy-3-methylpentanoate = (S)-3-methyl-2-oxopentanoate + H2O [RHEA:27694]
  (2R)-2,3-dihydroxy-3-methylbutanoate = 3-methyl-2-oxobutanoate + H2O [RHEA:24809]
Step 4 of 4: branched-chain-amino-acid transaminase (EC 2.6.1.42). Genes: ilvE (HNR59_003808, A0A7W9S6U7)
  L-valine + 2-oxoglutarate = 3-methyl-2-oxobutanoate + L-glutamate [RHEA:24813]
  L-isoleucine + 2-oxoglutarate = (S)-3-methyl-2-oxopentanoate + L-glutamate [RHEA:24801]
  L-leucine + 2-oxoglutarate = 4-methyl-2-oxopentanoate + L-glutamate [RHEA:18321]

Pathway: L-valine biosynthesis (amino-acid biosynthesis) in Aquamicrobium lusatiense.
